Phosphatidylglycerol biosynthesis in Roseovarius nanhaiticus

Class: Phospholipid metabolism. Proteins placed by automatic annotation (unreviewed entries).

Sub-pathway: phosphatidylglycerol from CDP-diacylglycerol
Step 2 of 2: phosphatidylglycerophosphatase (EC 3.1.3.27). Genes: SAMN05421666_1971 (A0A1N7GE53)
  a 1,2-diacyl-sn-glycero-3-phospho-(1'-sn-glycero-3'-phosphate) + H2O = a 1,2-diacyl-sn-glycero-3-phospho-(1'-sn-glycerol) + phosphate [RHEA:33751]
